L-proline degradation into L-glutamate in Gillisella taibaishanensis

Class: Amino-acid degradation. Proteins placed by automatic annotation (unreviewed entries).

Sub-pathway: L-glutamate from L-proline
Step 2 of 2: L-glutamate gamma-semialdehyde dehydrogenase (EC 1.2.1.88); proline dehydrogenase (EC 1.5.5.2). Genes: putA (BJF91_01505, A0A1Q9A271)
  L-glutamate 5-semialdehyde + NAD(+) + H2O = L-glutamate + NADH + 2 H(+) [RHEA:30235]
  L-proline + a quinone = (S)-1-pyrroline-5-carboxylate + a quinol + H(+) [RHEA:23784]
